DTTP biosynthesis in Methylobacterium mesophilicum SR1.6/6

Class: Pyrimidine metabolism. Proteins placed by automatic annotation (unreviewed entries).

Member: thymidylate synthase (EC 2.1.1.45). Genes: thyA (MMSR116_09640, A0A6B9FHI6)
  dUMP + (6R)-5,10-methylene-5,6,7,8-tetrahydrofolate = 7,8-dihydrofolate + dTMP [RHEA:12104]
